# Galactose metabolism - Halorubrum salinarum
KEGG pathway hsai00052
Organism: Halorubrum salinarum (Prokaryotes > Archaea > Methanobacteriota > Halorubrum)
The steps and any description are KEGG's general ones. This genome's genes are matched to them by orthology.
Class: Metabolism > Carbohydrate metabolism

Reactions:
* UDP-alpha-D-galactose <=> UDP-glucose. UDP-glucose <=> UDP-alpha-D-galactose (R00291, EC 5.1.3.2). Catalysed by UDP-glucose 4-epimerase: HPS36_00120, HPS36_03815, HPS36_05825.
* D-Galactonate => 2-Dehydro-3-deoxy-D-galactonate. D-Galactonate <=> 2-Dehydro-3-deoxy-D-galactonate + H2O (R03033, EC 4.2.1.140, 4.2.1.6). Catalysed by galactonate dehydratase: dgoD (HPS36_07580); gluconate/galactonate dehydratase: HPS36_10285, HPS36_13505.
* 2-Dehydro-3-deoxy-6-phospho-D-galactonate => D-Glyceraldehyde 3-phosphate. 2-Dehydro-3-deoxy-6-phospho-D-galactonate <=> Pyruvate + D-Glyceraldehyde 3-phosphate (R01064, EC 4.1.2.55). Catalysed by 2-dehydro-3-deoxy-phosphogluconate/2-dehydro-3-deoxy-6-phosphogalactonate aldolase: eda (HPS36_05985), HPS36_07585.
* alpha-D-Glucose <=> alpha-D-Glucose 6-phosphate. ATP + alpha-D-Glucose <=> ADP + alpha-D-Glucose 6-phosphate (R01786, EC 2.7.1.2). Catalysed by glucokinase: HPS36_06545.
* D-Glucose 1-phosphate <=> alpha-D-Glucose 6-phosphate (R00959, EC 5.4.2.2). Catalysed by phosphomannomutase / phosphoglucomutase: glmM (HPS36_09000).

Other genes on the map:
* HPS36_07570: sugar kinase [K28886; EC 2.7.1.178, 2.7.1.58]

Modules complete in this genome:
* Galactonate degradation, De Ley-Doudoroff pathway, galactonate => glycerate-3P (M00552)
